Pathway: Folate transport and metabolism - Lachancea thermotolerans
KEGG pathway lth04981
Organism: Lachancea thermotolerans (Eukaryotes > Fungi > Ascomycetes > Saccharomycetes)
The steps and any description are KEGG's general ones. This genome's genes are matched to them by orthology.
Class: Organismal Systems > Digestive system

## Genes
  KLTH0D17116g: 5-formyltetrahydrofolate cyclo-ligase [K01934; EC 6.3.3.2]
  KLTH0B01496g: trifunctional formate-tetrahydrofolate ligase/methenyltetrahydrofolate cyclohydrolase/methylenetetrahydrofolate dehydrogenase ADE3 [K00288; EC 1.5.1.5, 3.5.4.9, 6.3.4.3]
  KLTH0E14366g: trifunctional formate-tetrahydrofolate ligase/methenyltetrahydrofolate cyclohydrolase/methylenetetrahydrofolate dehydrogenase MIS1 [K00288; EC 1.5.1.5, 3.5.4.9, 6.3.4.3]
  KLTH0E11022g: methylenetetrahydrofolate reductase (NAD(P)H) MET12 [K25004; EC 1.5.1.53]
  KLTH0H06446g: methylenetetrahydrofolate reductase (NAD(P)H) MET13 [K25004; EC 1.5.1.53]
  KLTH0B09724g: ATP-binding cassette transporter YOR1 [K05665; EC 7.6.2.3]
  KLTH0C09240g: ATP-binding cassette bilirubin transporter BPT1 [K05665; EC 7.6.2.3]
  KLTH0G12716g: ATP-binding cassette glutathione S-conjugate transporter YCF1 [K05665; EC 7.6.2.3]
  KLTH0H12760g: KLTH0H12760p [K05681]
  KLTH0D11066g: tetrahydrofolate synthase [K01930; EC 6.3.2.17]
  KLTH0D10802g: dihydrofolate reductase [K00287; EC 1.5.1.3]
  KLTH0G18502g: glycine hydroxymethyltransferase SHM2 [K00600; EC 2.1.2.1]
  KLTH0H10252g: glycine hydroxymethyltransferase SHM1 [K00600; EC 2.1.2.1]
  KLTH0F17864g: thymidylate synthase [K00560; EC 2.1.1.45]
  KLTH0C03850g: S-adenosylmethionine-homocysteine S-methyltransferase SAM4 [K00547; EC 2.1.1.10]
  KLTH0H12716g: KLTH0H12716p [K00547; EC 2.1.1.10]
